EMBL GEMs Acidibacillus ferrooxidans SLC66, a genome-scale metabolic model of Acidibacillus ferrooxidans SLC66: subsystems with one or two reactions
The model file names no subsystems; reactions are grouped by the subsystem or pathway that their identifiers have in BiGG, VMH, KEGG or MetaCyc, so a group may be only a fragment of its pathway.

Glycolysis
- ATP + 2 H+ + 2-Dehydro-D-gluconate → ADP + 6-Phospho-2-dehydro-D-gluconate in the cytosol. Dehydrogluconokinase (EC 2.7.1.13), no gene assigned.
- NADPH + 6-Phospho-2-dehydro-D-gluconate ⇌ 6-Phospho-D-gluconate + 2 H+ + NADP+ in the cytosol. Phosphogluconate 2 dehydrogenase (EC 1.1.1.43), encoded by WP_067565870.1.

Ubiquinone and other terpenoid-quinone biosynthesis
- 2-Oxoglutarate + H+ + Isochorismate → 2-Succinyl-6-hydroxy-2,4-cyclohexadiene-1-carboxylate + CO2 + Pyruvate in the cytosol. 2 succinyl 6 hydroxy 2 4 cyclohexadiene 1 carboxylate synthase (EC 2.2.1.9, 2.5.1.64, 4.1.1.71), encoded by WP_067565318.1.

PHAs Metabolism
- (R)-3-Hydroxydodecanoyl-[acyl-carrier protein] + CoA ⇌ Acyl carrier protein + (R)-3-Hydroxydodecanoyl-CoA in the cytosol. 3 Hydroxyacyl ACPCoA Transacylase, no gene assigned.
- 3-Oxododecanoyl-CoA + H+ + NADPH ⇌ NADP+ + (R)-3-Hydroxydodecanoyl-CoA in the cytosol. R  Hydroxyacyl CoANADP oxidoreductase, encoded by WP_067565512.1.

Benzoate degradation
- CoA + 3-Oxoadipyl-CoA → Acetyl-CoA + Succinyl-CoA in the cytosol. 3-oxoadipyl-CoA thiolase (EC 2.3.1.174), encoded by WP_067562614.1 or WP_067567614.1.

Tyrosine metabolism
- H+ + 5-Carboxy-2-oxohept-3-enedioate → CO2 + 2-Hydroxyhepta-2-4-dienedioate in the cytosol. 5 carboxy 2 oxohept 3 enedioate decarboxylation, no gene assigned.

Propanoate metabolism
- ATP + CoA + Propionate (n-C3:0) → AMP + Propanoyl-CoA + Diphosphate in the cytosol. Acetyl-CoA synthase (propionate) (EC 6.2.1.17), encoded by WP_067567409.1.
- ATP + Bicarbonate + Propanoyl-CoA → ADP + H+ + (S)-Methylmalonyl-CoA + Phosphate in the cytosol. Propionyl-CoA carboxylase (EC 6.4.1.3), encoded by WP_082806578.1.

Nucleotides
- DAMP + DATP ⇌ 2 DADP in the cytosol. Adenylate kinase (d form), encoded by WP_067561614.1.
- ATP + H+ + Sulfate → Adenosine 5'-phosphosulfate + Diphosphate in the cytosol. Sulfate adenylyltransferase (EC 2.7.7.4), encoded by WP_067567536.1.

Purine metabolism (De novo)
- 5-amino-1-(5-phospho-D-ribosyl)imidazole + ATP + CO2 + H2O → 5-amino-1-(5-phospho-D-ribosyl)imidazole-4-carboxylate + ADP + 2 H+ + Phosphate in the cytosol. Phosphoribosylaminoimidazole carboxylase  ATP dependent, encoded by WP_067561379.1 and WP_067561443.1.

Stickland Reaction
- 2-Oxoglutarate + D-Alanine ⇌ D-Glutamate + Pyruvate in the cytosol. D-alanine transaminase (EC 2.6.1.21), encoded by WP_067560458.1.

Glycerolipid metabolism
- D-Glyceraldehyde + H+ + NADPH → Glycerol + NADP+ in the cytosol. Alcohol dehydrogenase  glycerol  NADP (EC 1.1.1.72), encoded by WP_067560693.1.

Ubiquinone Biosynthesis
- 2-Demethylmenaquinone 8 + S-Adenosyl-L-methionine + H+ → S-Adenosyl-L-homocysteine + Menaquinol 8 in the cytosol. S-adenosylmethione:2-demthylmenaquinone methyltransferase (menaquinone 8), encoded by WP_067562428.1.

beta-Alanine metabolism
- Beta-Alanine + Pyruvate ⇌ L-Alanine + Malonate semialdehyde in the cytosol. B alanine pyruvate aminotransferase (EC 2.6.1.18), no gene assigned.

Sulfur metabolism
- Adenosine 5'-phosphosulfate + Reduced thioredoxin → AMP + 2 H+ + Sulfite + Oxidized thioredoxin in the cytosol. Adenosine 5'-phosphosulfate reductase; (EC 1.8.4.10), encoded by WP_067567533.1.

Alanine, aspartate and glutamate metabolism
- L-Aspartate + H+ → L-Alanine + CO2 in the cytosol. Aspartate 4-decarboxylase (EC 4.1.1.12), encoded by WP_067560956.1.

Alternate Carbon and Nitrogen source, Amines and Polyamines Metabolism
- Betaine aldehyde + H2O + NADP+ → Glycine betaine + 2 H+ + NADPH in the cytosol. Betaine-aldehyde dehydrogenase (EC 1.2.1.8), no gene assigned.
- H2O + Choline sulfate → Choline + H+ + Sulfate in the cytosol. CHOLINE-SULFATASE-RXN (EC 3.1.6.6), encoded by WP_082864658.1.

Other function
- Choline + FAD → Betaine aldehyde + FADH2 in the cytosol. Choline dehydrogenase  FAD dependent (EC 1.1.99.1), encoded by WP_067565248.1.

Secondary transporters
- H+ [extracellular space] + Chorismate [extracellular space] ⇌ Chorismate [cytosol] + H+ [cytosol]. Chorismate transport inout via proton symport, no gene assigned.
- H+ [extracellular space] + D-Sorbitol [extracellular space] → H+ [cytosol] + D-Sorbitol [cytosol]. D sorbitol transport in via proton symport, encoded by WP_067565182.1.

cyanophycin metabolism
- 2 H2O + Cyanophycin (multi-Larginyl-poli [L--aspartic acid]) polimer (n+2) → L-Arginine + L-Aspartate + Cyanophycin (multi-Larginyl-poli [L--aspartic acid]) polimer (n) in the cytosol. Cyanophycinase, encoded by WP_067564009.1.
- L-Arginine + L-Aspartate + 2 ATP + Cyanophycin (multi-Larginyl-poli [L--aspartic acid]) polimer (n) → 2 ADP + 2 H+ + 2 Phosphate + Cyanophycin (multi-Larginyl-poli [L--aspartic acid]) polimer (n+2) in the cytosol. Cyanophycin sinthetase, encoded by WP_067564012.1.

Membrane bioenergetics
- 4 H+ [cytosol] + 0.5 O2 [cytosol] + Menaquinol 7 [cytosol] → H2O [cytosol] + 4 H+ [extracellular space] + Menaquinone 7 [cytosol]. Menauinol oxidase  72 protons, encoded by WP_067562480.1 and WP_067566727.1 and WP_067566740.1 and WP_079290740.1.
- H+ + NADH + Menaquinone 7 → NAD+ + Menaquinol 7 in the cytosol. NADH dehydrogenase  Menaquinone 7  no proton, encoded by WP_067560467.1 or WP_082806766.1.

Folate biosynthesis
- Dihydroneopterin → Glycolaldehyde + 2 Amino 4 hydroxy 6 hydroxymethyl 7 8 dihydropteridine in the cytosol. Dihydroneopterin aldolase, encoded by WP_067562601.1.
- 4-Aminobenzoate + 2 Amino 4 hydroxy 6 hydroxymethyl 7 8 dihydropteridine → Dihydropteroate + H2O in the cytosol. Dihydropteroate synthase, encoded by WP_067561421.1.

Phenylacetyl-CoA pathway
- CoA + 2 H2O + 1,2-Dihydroxy-1,2-dihydrophenylacetyl-CoA → (3S)-3-Hydroxyadipyl-CoA + Acetyl-CoA + H+ + H2 in the cytosol. 1,2-Dihydroxy-1,2-dihydrophenylacetyl-CoA Hydratase/Isomerase/Ketothiolase complex, no gene assigned.

Polyprenyl Metabolism
- Farnesyl diphosphate + 7 Isopentenyl diphosphate → 7 Diphosphate + All trans Decaprenyl diphosphate in the cytosol. Decaprenyl synthase (EC 2.5.1.91), encoded by WP_067562868.1.
- Isopentenyl diphosphate + All trans Decaprenyl diphosphate → Diphosphate + Undecaprenyl diphosphate in the cytosol. Undecaprenyl-diphosphate synthase, encoded by WP_067562868.1.

Fatty acid synthesis
- 3 H+ + Malonyl-[acyl-carrier protein] + 2 NADPH + Octadecanoyl-ACP (n-C18:0ACP) → Acyl carrier protein + CO2 + H2O + 2 NADP+ + Eicosanoyl-ACP (n-C20:0) in the cytosol. Fatty acid biosynthesis (n-C20:0), no gene assigned.

Fructose and mannose metabolism
- D-Fructose 1-phosphate ⇌ Dihydroxyacetone phosphate + D-Glyceraldehyde in the cytosol. D Fructose 1 phosphate D glyceraldehyde 3 phosphate lyase (EC 4.1.2.13), encoded by WP_067564133.1.
- NAD+ + D-Sorbitol → D-Fructose + H+ + NADH in the cytosol. D sorbitol dehydrogenase  D fructose producing (EC 1.1.1.15), no gene assigned.

Methane metabolism
- Formate + NAD+ → CO2 + NADH in the cytosol. Formate dehydrogenase (EC 1.2.1.2), encoded by (WP_067560785.1 and WP_079290144.1) or (WP_067565087.1 and WP_079290144.1) or (WP_067567397.1 and WP_079290144.1).

Respiratory chain
- NADP+ + Reduced ferredoxin ⇌ H+ + NADPH + Oxidized ferredoxin in the cytosol. FRDO (EC 1.18.1.2), no gene assigned.

Glycine, serine and threonine metabolism
- Glycine + H+ + Lipoylprotein → CO2 + S Aminomethyldihydrolipoylprotein in the cytosol. Glycine-cleavage complex (EC 1.4.4.2), encoded by WP_067563235.1 and WP_067563237.1.

One carbon pool by folate
- 5,6,7,8-Tetrahydrofolate + S Aminomethyldihydrolipoylprotein → 5,10-Methylenetetrahydrofolate + Ammonium + Dihydrolipolprotein in the cytosol. Glycine cleavage complex (EC 2.1.2.10), encoded by WP_067563240.1.

Glutamate metabolism
- ATP + L-Glutamate + Ammonium → ADP + L-Glutamine + H+ + Phosphate in the cytosol. Glutamine synthetase (EC 6.3.1.2), encoded by WP_067560482.1 or WP_067565772.1.
- L-Glutamate + H2O + NAD+ → 2-Oxoglutarate + H+ + NADH + Ammonium in the cytosol. Glutamate dehydrogenase  NAD (EC 1.4.1.4), encoded by WP_079290392.1.

Glyoxylate and dicarboxylate metabolism
- Glycolate + O2 → Glyoxylate + Hydrogen peroxide in the cytosol. Glycolate oxidase (EC 1.1.3.15), encoded by WP_067565736.1 and WP_067565742.1 and WP_079290254.1.
- Glyoxylate + L-Serine ⇌ Glycine + Hydroxypyruvate in the cytosol. Serine-glyoxilate aminotransferase (EC 2.6.1.45), no gene assigned.

Calvin cycle/Pentose phosphate pathway
- (R)-S-Lactoylglutathione ⇌ Reduced glutathione + Methylglyoxal in the cytosol. Glyoxalase I; Ni-dependent (EC 4.4.1.5), encoded by WP_082806750.1.

Putative Transporters
- 3-hydroxycinnamic acid [extracellular space] + H+ [extracellular space] ⇌ 3-hydroxycinnamic acid [cytosol] + H+ [cytosol]. 3-hydroxycinnamic acid transport via proton symport, reversible, no gene assigned.

Butanoate metabolism
- CO2 + H2O ⇌ H+ + Bicarbonate in the cytosol. HCO3 equilibration reaction (EC 4.2.1.1), encoded by WP_067565191.1 (can also be spontaneous).

Terpenoid backbone biosynthesis
- Hydroxymethylglutaryl CoA → Acetoacetate + Acetyl-CoA in the cytosol. Hydroxymethylglutaryl-CoA lyase (EC 4.1.3.4), encoded by WP_067560599.1.

Citrate cycle (TCA cycle)
- Isocitrate + NAD+ ⇌ 2-Oxoglutarate + CO2 + NADH in the cytosol. Isocitrate dehydrogenase (NAD) (EC 1.1.1.41), encoded by WP_067566189.1.

Central Metabolism
- Myo-Inositol + NAD+ → H+ + NADH + 2-Inosose in the cytosol. Inositol 2-dehydrogenase (EC 1.1.1.18), encoded by WP_067561004.1.
- Acetoacetate + Succinyl-CoA → Acetoacetyl-CoA + Succinate in the cytosol. 3-oxoacid CoA-transferase (Succinyl-CoA: acetoacetate) (EC 2.8.3.5), encoded by WP_067566367.1 or (WP_067566367.1 and WP_067567632.1).

Photosynthesis
- H+ + NADPH + 0.5 O2 → H2O + NADP+ in the cytosol. Mehler reaction (EC 1.6.3.2), encoded by WP_067560477.1.

1 2 Propanediol Catabolism
- CoA + NAD+ + Propanal ⇌ H+ + NADH + Propanoyl-CoA in the cytosol. Methylmalonate-semialdehyde dehydrogenase (propanol) (EC 1.2.1.87), encoded by WP_067565022.1.

Inositol Metabolism
- CoA + Malonate semialdehyde + NAD+ → Acetyl-CoA + CO2 + NADH in the cytosol. Methylmalonate-semialdehyde dehydrogenase (malonic semialdehyde) (EC 1.2.1.27), encoded by WP_067565022.1.

Starch and sucrose metabolism
- Maltose + Phosphate → D-Glucose + Beta D Glucose 1 phosphate in the cytosol. Maltose phosphorylase (EC 2.4.1.8), no gene assigned.

Nicotinate and nicotinamide metabolism
- H+ + Nicotinate + 5-Phospho-alpha-D-ribose 1-diphosphate → Nicotinate D-ribonucleotide + Diphosphate in the cytosol. NAPRTase (EC 2.4.2.11), encoded by WP_079290801.1.

Purine metabolism
- ATP + IDP → ADP + ITP in the cytosol. Nucleoside diphosphate kinase  ATPIDP (EC 2.7.4.6), encoded by WP_067561962.1.

Biomass and maintenance functions
- ATP + H2O → ADP + H+ + Phosphate in the cytosol. Nucleoside-triphosphatase (ATP) (EC 3.6.4.9), encoded by WP_067561284.1 or WP_067567197.1 or WP_079290477.1.
- ATP + H2O → ADP + H+ + Phosphate in the cytosol. ATP maintenance requirement (EC 3.6.1.15, 3.6.1.3, 3.6.1.5), spontaneous (no gene).

Gluconeogenesis
- H+ + Pyruvate + Lipoamide → CO2 + S-Acetyldihydrolipoamide in the cytosol. Pyruvate dehydrogenase (lipoamide) (EC 1.2.4.1), no gene assigned.
- CoA + S-Acetyldihydrolipoamide ⇌ Acetyl-CoA + Dihydrolipoamide in the cytosol. Pyruvate dehydrogenase (dihydrolipoamide) reversible (EC 2.3.1.12), no gene assigned.

Phenylalanine metabolism
- H2 + O2 + Phenylacetyl-CoA → 1,2-Dihydroxy-1,2-dihydrophenylacetyl-CoA in the cytosol. Phenylacetyl-CoA oxygenase/reductase, no gene assigned.

Nucleotides and nucleic acids
- ATP + N2-Formyl-N1-(5-phospho-D-ribosyl)glycinamide + L-Glutamine + H2O → ADP + 2-(Formamido)-N1-(5-phospho-D-ribosyl)acetamidine + L-Glutamate + 2 H+ + Phosphate in the cytosol. Phosphoribosylformylglycinamidine synthase (EC 6.3.5.3), encoded by WP_067561015.1 and WP_067561017.1 and WP_067561019.1.
- ATP + 2-(Formamido)-N1-(5-phospho-D-ribosyl)acetamidine → ADP + 5-amino-1-(5-phospho-D-ribosyl)imidazole + H+ + Phosphate in the cytosol. Phosphoribosylaminoimidazole synthetase (EC 6.3.3.1), encoded by WP_067561163.1.

Vitamin B6 metabolism
- O2 + Pyridoxine → Hydrogen peroxide + Pyridoxal in the cytosol. Pyridoxine oxidase (EC 1.4.3.5), no gene assigned.

Raffinose Metabolism
- H2O + Raffinose → D-Fructose + Melibiose in the cytosol. Raffinose hydrolyzing enzyme (EC 3.2.1.26), encoded by WP_067561130.1.

Alternate Carbon source
- H2O + Raffinose → D-Fructose + Melibiose in the periplasm. Raffinose hydrolase (EC 3.2.1.26), encoded by WP_067561130.1.

Glycogen and sucrose metabolism
- D-Fructose 6-phosphate + UDPglucose → H+ + Sucrose 6-phosphate + UDP in the cytosol. Sucrose phosphate synthase (EC 2.4.1.14), encoded by WP_067565447.1.

Oxidoreduction of electron transfer metabolites
- H+ + NADPH + Succinyl-CoA ⇌ CoA + NADP+ + Succinic semialdehyde in the cytosol. Succinyl-coA reductase (NADPH) (EC 1.2.1.76), encoded by WP_067564438.1.

SUC transport
- ATP [cytosol] + H2O [cytosol] + Sucrose [extracellular space] → ADP [cytosol] + H+ [cytosol] + Phosphate [cytosol] + Sucrose [cytosol]. Sucrose transport in via ABC transport, no gene assigned.

Phosphate and sulfur
- 4 H+ + 3 NADPH + Sulfite → 3 H2O + Hydrogen sulfide + 3 NADP+ in the cytosol. Sulfite reductase  NADPH2 (EC 1.8.1.2), encoded by WP_067567539.1.

Sulfur Cysteine and methionine metabolism
- 8 H+ + Sulfite + 6 Reduced ferredoxin → 3 H2O + Hydrogen sulfide + 6 Oxidized ferredoxin in the cytosol. Ferredoxin-sulfite reductase (EC 1.8.7.1), encoded by WP_067567539.1.

Lipopolysaccharide biosynthesis
- DTDP-L-rhamnose + NADP+ ⇌ DTDP-4-dehydro-6-deoxy-L-mannose + H+ + NADPH in the cytosol. DTDP-4-dehydrorhamnose reductase (EC 1.1.1.133), encoded by WP_067563332.1.

Cofactor and Prosthetic Group Metabolism
- Hydrogen peroxide + Reduced thioredoxin → 2 H2O + Oxidized thioredoxin in the cytosol. Hydrogen peroxide reductase (thioredoxin) (EC 1.11.1.16), encoded by (WP_067561211.1 and WP_079289691.1) or (WP_067561347.1 and WP_079289691.1) or (WP_067564311.1 and WP_079289691.1) or (WP_067567561.1 and WP_067952494.1).

Nucleotide interconversion
- DUMP + Reduced FMN + 5,10-Methylenetetrahydrofolate → DTMP + FMN + 5,6,7,8-Tetrahydrofolate in the cytosol. TMDSf (EC 2.1.1.45), no gene assigned.

Thiamine metabolism
- H2O + Thiamin → 4-Amino-5-hydroxymethyl-2-methylpyrimidine + 4-Methyl-5-(2-hydroxyethyl)-thiazole + H+ in the cytosol. Thiaminase (EC 3.5.99.2), no gene assigned.

Tryptophan metabolism
- 2-Oxoglutarate + L-Tryptophan ⇌ L-Glutamate + Indolepyruvate in the cytosol. Tryptophan transaminase (EC 2.6.1.27), encoded by WP_067566808.1 or WP_079290985.1.

Aminosugar metabolism
- H2O + UDP-N-acetyl-D-glucosamine → N-Acetyl-D-mannosamine + H+ + UDP in the cytosol. UDP-N-acetyl-D-glucosamine 2-epimerase (Hydrolysis) (EC 5.1.3.7), encoded by WP_067564086.1.